Tricarboxylic acid cycle in Vagococcus lutrae LBD1

Class: Carbohydrate metabolism. Proteins placed by automatic annotation (unreviewed entries).

Sub-pathway: (S)-malate from fumarate
Step 1 of 1: fumarate hydratase (EC 4.2.1.2). Genes: fumC (T233_01531, V6Q2F3)
  (S)-malate = fumarate + H2O [RHEA:12460]
